Lipid metabolism > lipid degradation > sphingolipid degradation > ceramidase activities
Solanum lycopersicum, MapMan bin assignment (PLAZA 5.0)

Identifier: 5.7.5.2
Parent bin: Lipid metabolism > lipid degradation > sphingolipid degradation
Child terms with annotated genes: Lipid metabolism > lipid degradation > sphingolipid degradation > ceramidase activities > neutral ceramidase (NCER) (2); Lipid metabolism > lipid degradation > sphingolipid degradation > ceramidase activities > alkaline ceramidase (ACER) (2); Lipid metabolism > lipid degradation > sphingolipid degradation > ceramidase activities > alkaline ceramidase (TOD1) (1)

Lipid metabolism > lipid degradation > sphingolipid degradation > ceramidase activities > neutral ceramidase (NCER) (2):
LOC101251446, Solyc04g082190.1

Lipid metabolism > lipid degradation > sphingolipid degradation > ceramidase activities > alkaline ceramidase (ACER) (2):
LOC101257860, Solyc09g092120.4

Lipid metabolism > lipid degradation > sphingolipid degradation > ceramidase activities > alkaline ceramidase (TOD1) (1):
LOC101267330
